Cell wall organisation > pectin > rhamnogalacturonan I
Elaeis guineensis, MapMan bin assignment (PLAZA 5.0)

Identifier: 21.3.2
Parent bin: Cell wall organisation > pectin
Child terms with annotated genes: Cell wall organisation > pectin > rhamnogalacturonan I > biosynthesis (13); Cell wall organisation > pectin > rhamnogalacturonan I > modification and degradation (26)

Cell wall organisation > pectin > rhamnogalacturonan I > biosynthesis (13):
p5.00_sc00087_p0062 p5.00_sc04318_p0002 p5.00_sc00038_p0007 p5.00_sc00020_p0138 p5.00_sc00007_p0162 p5.00_sc00004_p0076 p5.00_sc00035_p0111 p5.00_sc03050_p0001 p5.00_sc00127_p0047 p5.00_sc00080_p0006 p5.00_sc00072_p0062 p5.00_sc00033_p0162 p5.00_sc00111_p0013

Cell wall organisation > pectin > rhamnogalacturonan I > modification and degradation (26):
- p5.00_sc00001_p0052
- p5.00_sc00001_p0164
- p5.00_sc00001_p0618
- p5.00_sc00013_p0184
- p5.00_sc00014_p0076
- p5.00_sc00018_p0189
- p5.00_sc00025_p0080
- p5.00_sc00025_p0193
- p5.00_sc00025_p0194
- p5.00_sc00025_p0195
- p5.00_sc00028_p0053
- p5.00_sc00035_p0019
- p5.00_sc00056_p0033
- p5.00_sc00059_p0070
- p5.00_sc00074_p0064
- p5.00_sc00094_p0062
- p5.00_sc00094_p0063
- p5.00_sc00142_p0021
- p5.00_sc00187_p0016
- p5.00_sc00210_p0022
- p5.00_sc00310_p0009
- p5.00_sc00454_p0009
- p5.00_sc00454_p0010
- p5.00_sc00752_p0005
- p5.00_sc05857_p0001
- p5.00_sc07106_p0002
